Selenocysteinyl-tRNA(Sec) biosynthesis in Ignatzschineria ureiclastica

Class: Aminoacyl-tRNA biosynthesis. Proteins placed by automatic annotation (unreviewed entries).

Sub-pathway: L-seryl-tRNA(Sec) from L-serine and tRNA(Sec)
Step 1 of 1: serine--tRNA ligase (EC 6.1.1.11). Genes: serS (DC083_06650, A0A2U2ADP5)
  tRNA(Ser) + L-serine + ATP = L-seryl-tRNA(Ser) + AMP + diphosphate + H(+) [RHEA:12292]
  tRNA(Sec) + L-serine + ATP = L-seryl-tRNA(Sec) + AMP + diphosphate + H(+) [RHEA:42580]
